Organism: Cenchrus purpureus
Source: MapMan bin assignment (PLAZA 5.0)

Genes assigned to this bin (4):
GWHGAORA024597, GWHGAORA024598, GWHGAORA059944, GWHGAORA059945

MapMan bin: Clade-specific metabolism > Brassicaceae > glucosinolate degradation > nitrilase
Identifier: 30.1.2.5
Parent bin: Clade-specific metabolism > Brassicaceae > glucosinolate degradation
